Regulon: ONIVA11G08160 targets (part 7 of 8)
Species: Oryza nivara
Database: PlantRegMap
Method: promoter scan with the factor's binding motif, no further support

Genes with the motif in their promoter, continued:
ONIVA02G25560 ONIVA02G26230 ONIVA08G06810 ONIVA07G26800 ONIVA02G00360 ONIVA11G10250 ONIVA05G24740 ONIVA12G07650 ONIVA08G17590 ONIVA09G08030 ONIVA11G20100 ONIVA09G12740 ONIVA08G17500 ONIVA05G26580 ONIVA12G03810 ONIVA09G18240 ONIVA02G35570 ONIVA01G43120 ONIVA02G37350 ONIVA06G22000 ONIVA09G18940 ONIVA02G31070 ONIVA11G16370 EPlONIG00000001321 ONIVA03G19390
ONIVA01G43830 ONIVA07G11170 ONIVA03G07010 ONIVA02G14210 ONIVA01G06480 ONIVA06G29770 ONIVA08G18430 ONIVA08G03840 ONIVA05G20030 ONIVA07G00920 ONIVA04G04670 ONIVA08G07460 ONIVA06G27990 ONIVA12G03050 ONIVA06G11780 ONIVA12G10460 ONIVA08G12510 ONIVA02G31740 ONIVA06G14260 ONIVA05G14370 ONIVA03G36910 ONIVA03G32440 ONIVA03G20580 ONIVA06G22330 ONIVA09G09010
ONIVA07G23810 ONIVA02G02480 ONIVA10G07480 ONIVA10G18620 ONIVA05G05710 ONIVA02G41100 ONIVA04G26120 ONIVA01G28480 ONIVA02G12920 ONIVA02G05870 ONIVA12G05370 ONIVA06G19670 ONIVA06G02140 ONIVA02G10880 ONIVA01G14310 ONIVA03G41690 ONIVA02G22920 ONIVA08G18520 ONIVA02G34330 ONIVA05G12180 ONIVA05G27920 ONIVA04G23930 ONIVA04G01670 ONIVA01G38380 ONIVA04G09850
ONIVA01G04590 ONIVA05G17450 ONIVA07G18090 ONIVA04G25050 ONIVA02G25060 ONIVA11G03270 ONIVA01G35720 ONIVA03G18450 ONIVA06G01580 ONIVA01G18330 ONIVA11G22750 ONIVA07G14710 ONIVA03G39990 ONIVA02G24290 ONIVA09G19360 ONIVA02G28990 ONIVA08G13700 ONIVA01G35220 ONIVA09G07840 ONIVA03G37760 ONIVA01G47420 ONIVA12G14320 ONIVA03G17690 ONIVA01G10640 ONIVA03G07350
ONIVA08G24600 ONIVA02G14290 ONIVA01G13620 ONIVA11G00540 ONIVA07G11320 ONIVA02G26580 ONIVA01G06440 ONIVA09G12470 ONIVA05G05290 ONIVA06G29230 ONIVA07G05520 ONIVA01G17700 ONIVA02G14900 ONIVA02G33580 ONIVA05G20590 ONIVA09G05560 ONIVA02G41330 ONIVA12G12770 ONIVA07G03500 ONIVA06G04100 ONIVA11G03160 ONIVA08G25580 ONIVA05G12160 ONIVA06G00010 ONIVA11G00420
ONIVA04G00720 EPlONIG00000001714 ONIVA05G23760 ONIVA04G09510 ONIVA01G25770 ONIVA11G15790 ONIVA04G03740 ONIVA04G15710 ONIVA02G40370 ONIVA02G39040 ONIVA10G16320 ONIVA09G12020 ONIVA06G27370 ONIVA04G22920 ONIVA04G08520 ONIVA12G03110 ONIVA10G03290 ONIVA05G16910 ONIVA03G31360 ONIVA08G03920 ONIVA12G04350 ONIVA01G30780 ONIVA06G10470 ONIVA12G00860 ONIVA08G10740
ONIVA02G04710 ONIVA09G06360 ONIVA02G20270 ONIVA03G33460 ONIVA08G11390 ONIVA01G08870 ONIVA01G15980 ONIVA02G09430 ONIVA07G14410 ONIVA06G05880 ONIVA05G13630 ONIVA07G15780 ONIVA03G17140 ONIVA06G06500 ONIVA08G17830 ONIVA03G22210 ONIVA12G02680 ONIVA06G10560 ONIVA05G21230 ONIVA09G19710 ONIVA06G27570 ONIVA10G10160 ONIVA01G06300 ONIVA07G12450 ONIVA12G10730
ONIVA06G19060 ONIVA01G31690 ONIVA12G17230 ONIVA03G42660 ONIVA09G15450 ONIVA03G08730 ONIVA07G17990 ONIVA08G00290 ONIVA06G24050 ONIVA03G15640 ONIVA01G52090 ONIVA05G26000 ONIVA03G12970 ONIVA05G16140 ONIVA12G00580 ONIVA03G04850 ONIVA11G09900 ONIVA07G24120 ONIVA02G08680 ONIVA02G00130 ONIVA06G25620 ONIVA11G08350 ONIVA03G42320 ONIVA09G09940 ONIVA12G17310
ONIVA12G04470 ONIVA11G09140 ONIVA06G29210 ONIVA07G23460 ONIVA09G15140 ONIVA02G40790 ONIVA02G23960 ONIVA07G16110 ONIVA02G33600 ONIVA06G20400 ONIVA08G11110 ONIVA12G13060 ONIVA04G26900 ONIVA01G21440 ONIVA12G02650 ONIVA06G27270 ONIVA02G02460 ONIVA08G19880 ONIVA01G24330 ONIVA06G03780 ONIVA07G12110 ONIVA02G17710 ONIVA06G19500 ONIVA05G29320 ONIVA10G10270
ONIVA12G06090 ONIVA01G33360 ONIVA06G06680 ONIVA07G11470 ONIVA07G19370 ONIVA01G12900 ONIVA06G15070 ONIVA04G10290 ONIVA02G36960 ONIVA01G05020 ONIVA06G29390 ONIVA03G04610 ONIVA11G08690 ONIVA09G18880 ONIVA04G08830 ONIVA03G35770 ONIVA08G15020 ONIVA02G35880 ONIVA06G28370 ONIVA01G19460 ONIVA02G29820 ONIVA06G20690 ONIVA03G35820 ONIVA04G05050 ONIVA10G15190
ONIVA06G00310 ONIVA07G24010 ONIVA08G04670 ONIVA09G17220 ONIVA05G06550 ONIVA06G16940 ONIVA08G07650 ONIVA11G20770 ONIVA12G08480 ONIVA09G18910 ONIVA05G14150 ONIVA06G06710 ONIVA01G42080 ONIVA02G14380 ONIVA11G06600 ONIVA05G15270 ONIVA10G09390 ONIVA02G11970 ONIVA06G05160 ONIVA04G15150 ONIVA09G03830 ONIVA03G13860 ONIVA02G25910 ONIVA02G36250 ONIVA08G24390
ONIVA03G33250 ONIVA03G43260 ONIVA01G38850 ONIVA09G12330 ONIVA10G21190 ONIVA07G14690 ONIVA04G21430 ONIVA01G04940 ONIVA02G12370 ONIVA05G23900 ONIVA10G20770 ONIVA11G04660 ONIVA08G24810 ONIVA02G17220 ONIVA04G29390 ONIVA03G27480 ONIVA05G03510 ONIVA06G07840 ONIVA07G20490 EPlONIG00000001141 ONIVA04G13110 ONIVA05G18400 ONIVA05G21940 ONIVA03G22850 ONIVA02G33550
EPlONIG00000001182 ONIVA01G38830 ONIVA09G00360 ONIVA07G06950 ONIVA02G34540 ONIVA09G02030 ONIVA03G41890 ONIVA10G13570 ONIVA05G02750 ONIVA01G12800 ONIVA02G34840 ONIVA03G38210 ONIVA10G03230 ONIVA02G36390 ONIVA06G02850 ONIVA08G00490 ONIVA06G09380 ONIVA06G14500 ONIVA11G14640 ONIVA03G28640 ONIVA11G06370 ONIVA01G38890 ONIVA11G21120 ONIVA03G17780 ONIVA07G16560
ONIVA02G08620 ONIVA05G02780 ONIVA09G01180 ONIVA01G15810 ONIVA05G05480 ONIVA02G21490 ONIVA01G35670 ONIVA07G22910 ONIVA01G19410 EPlONIG00000001544 ONIVA02G06520 ONIVA07G23080 ONIVA09G17380 ONIVA06G08950 ONIVA08G02110 ONIVA03G03520 ONIVA11G12630 EPlONIG00000000625 ONIVA04G23490 ONIVA06G02350 ONIVA10G18820 ONIVA04G22310 ONIVA02G27200 ONIVA01G31290 ONIVA03G26050
ONIVA07G04810 ONIVA07G21140 ONIVA10G11520 ONIVA03G15910 ONIVA05G04070 ONIVA02G13140 ONIVA12G17910 ONIVA12G00090 ONIVA06G11700 ONIVA03G04640 ONIVA02G13360 ONIVA02G17460 ONIVA03G41310 ONIVA03G30980 ONIVA03G33720 ONIVA08G15930 ONIVA08G25790 ONIVA01G26140 ONIVA11G02520 ONIVA12G18100 ONIVA11G21950 ONIVA06G22880 ONIVA07G07380 ONIVA01G41150 ONIVA05G04440
ONIVA03G19460 ONIVA12G11220 ONIVA11G18400 ONIVA08G11600 ONIVA06G24660 ONIVA08G05170 ONIVA02G17780 ONIVA03G05280 ONIVA05G03170 ONIVA05G05590 ONIVA01G24790 ONIVA06G00400 ONIVA01G50530 ONIVA07G07270 ONIVA05G14280 ONIVA01G02050 ONIVA03G08140 ONIVA07G19440 ONIVA05G22310 EPlONIG00000001073 ONIVA03G03230 ONIVA01G30910 ONIVA06G24200 ONIVA05G09930 ONIVA05G12610
ONIVA12G01870 ONIVA12G10080 ONIVA02G10630 ONIVA02G27730 ONIVA08G19010 ONIVA06G24810 ONIVA01G44770 ONIVA03G39440 ONIVA11G07810 ONIVA01G31150 ONIVA05G02890 ONIVA07G17590 ONIVA01G48700 ONIVA01G21020 ONIVA06G28720 ONIVA08G11280 ONIVA05G12520 ONIVA01G49470 ONIVA12G06250 ONIVA07G17340 ONIVA03G37560 ONIVA09G09610 ONIVA02G39600 ONIVA01G16910 ONIVA09G09930
ONIVA03G25170 ONIVA09G07000 ONIVA10G07610 ONIVA03G06060 ONIVA01G25560 ONIVA03G16510 ONIVA03G43900 ONIVA08G02550 ONIVA04G10260 ONIVA08G22000 ONIVA03G14260 ONIVA01G24210 ONIVA07G06670 ONIVA03G19640 ONIVA11G13510 ONIVA05G12270 ONIVA11G07230 ONIVA04G03770 ONIVA03G38040 ONIVA11G18990 ONIVA02G22640 EPlONIG00000001474 ONIVA01G37680 ONIVA06G05700 ONIVA12G04050
ONIVA02G02960 ONIVA02G04570 ONIVA05G04600 ONIVA02G40750 ONIVA02G39710 ONIVA05G14650 ONIVA09G17150 ONIVA10G02200 ONIVA05G05220 ONIVA04G18800 ONIVA01G45140 ONIVA03G30340 ONIVA10G03770 ONIVA08G10440 ONIVA12G12950 ONIVA02G28870 ONIVA03G04770 ONIVA03G33610 ONIVA01G39470 ONIVA03G35280 ONIVA10G19050 ONIVA01G06060 ONIVA09G08710 ONIVA01G20930 ONIVA05G16980
ONIVA11G13450 ONIVA10G08110 ONIVA03G04390 ONIVA01G42750 ONIVA05G09510 ONIVA04G02640 ONIVA07G12650 ONIVA02G16790 ONIVA09G15180 ONIVA01G09060 ONIVA12G14800 ONIVA07G01950 ONIVA01G31400 ONIVA01G44400 ONIVA12G06190 ONIVA08G00740 ONIVA04G12310 ONIVA11G14260 ONIVA07G22160 ONIVA01G48820 ONIVA08G22710 ONIVA01G18410 ONIVA12G07090 ONIVA08G12980 ONIVA02G37930
ONIVA08G12720 ONIVA08G24650 ONIVA10G17350 ONIVA04G29150 ONIVA09G10610 ONIVA03G13770 ONIVA06G30560 ONIVA10G09190 ONIVA05G20800 ONIVA02G11000 ONIVA03G27190 ONIVA08G02750 ONIVA03G25160 ONIVA06G13940 ONIVA02G32720 ONIVA02G27400 ONIVA10G02090 ONIVA10G21740 ONIVA12G07610 ONIVA02G12680 ONIVA01G26520 ONIVA01G22720 ONIVA08G16890 ONIVA03G39870 ONIVA10G07520
ONIVA06G26480 ONIVA08G13480 ONIVA12G12710 ONIVA06G24260 ONIVA08G16070 ONIVA04G12320 ONIVA12G07310 ONIVA01G26850 ONIVA09G00870 ONIVA12G18270 ONIVA08G14690 ONIVA06G03280 ONIVA09G06950 ONIVA01G27110 ONIVA06G13720 ONIVA04G08710 ONIVA01G40550 ONIVA12G18160 ONIVA04G28660 ONIVA01G13800 ONIVA03G19080 ONIVA03G00100 ONIVA03G09800 ONIVA07G21620 ONIVA09G17880
ONIVA03G34170 ONIVA12G04620 ONIVA10G09050 ONIVA02G14910 ONIVA07G26710 ONIVA07G16720 ONIVA12G02510 ONIVA04G09290 ONIVA08G20020 ONIVA01G02940 ONIVA08G27000 ONIVA02G40830 ONIVA09G11890 ONIVA06G09200 ONIVA01G10930 ONIVA08G18470 ONIVA05G05140 ONIVA04G07600 ONIVA06G18600 ONIVA03G08460 ONIVA05G05450 ONIVA09G04280 ONIVA02G36240 ONIVA07G22490 ONIVA06G14400
ONIVA06G16690 ONIVA07G26030 ONIVA08G25440 ONIVA07G16730 ONIVA05G18220 ONIVA01G18200 ONIVA07G00350 ONIVA12G01260 ONIVA03G07890 ONIVA02G16930 ONIVA01G18590 ONIVA04G01930 ONIVA02G05450 ONIVA01G21730 ONIVA07G00660 ONIVA05G07200 ONIVA10G11620 ONIVA01G10190 ONIVA07G02110 ONIVA02G04390 ONIVA01G23790 ONIVA08G12410 ONIVA11G21340 ONIVA12G10070 ONIVA02G37640
ONIVA03G31650 ONIVA03G18830 ONIVA05G09200 ONIVA09G06370 ONIVA01G06960 ONIVA10G20690 ONIVA12G08070 ONIVA02G28000 ONIVA01G10060 ONIVA10G18930 ONIVA11G12070 ONIVA01G00900 ONIVA06G08620 ONIVA02G02880 ONIVA08G12450 ONIVA01G19440 ONIVA03G37040 ONIVA03G22940 ONIVA07G14880 ONIVA03G19970 ONIVA04G10520 ONIVA01G11520 ONIVA03G20600 ONIVA11G19120 ONIVA10G20580
ONIVA06G09580 ONIVA08G02310 ONIVA11G13470 ONIVA12G12860 ONIVA07G22400 ONIVA01G19230 ONIVA01G27910 ONIVA06G06350 ONIVA06G07460 ONIVA04G06720 ONIVA05G18740 ONIVA10G19370 ONIVA10G05770 ONIVA07G13760 ONIVA06G03290 ONIVA09G05160 ONIVA02G10910 ONIVA12G03710 ONIVA07G07810 ONIVA09G10520 ONIVA08G24950 ONIVA04G13830 ONIVA12G15210 ONIVA01G27210 ONIVA02G05900
ONIVA03G25190 ONIVA03G41720 ONIVA05G17380 ONIVA01G51520 ONIVA02G15950 ONIVA05G11990 ONIVA06G11160 ONIVA05G08420 ONIVA04G22940 ONIVA08G17570 ONIVA07G23740 ONIVA03G29900 ONIVA03G36310 ONIVA12G00800 EPlONIG00000001683 ONIVA12G16450 ONIVA01G06670 ONIVA05G25890 ONIVA07G14340 ONIVA11G17300 ONIVA01G30360 ONIVA10G00100 ONIVA03G09220 ONIVA01G37810 ONIVA06G03620
ONIVA03G29070 ONIVA02G15590 ONIVA09G11860 ONIVA05G23400 ONIVA12G12080 ONIVA05G13030 ONIVA10G14780 ONIVA12G08800 ONIVA09G02910 ONIVA02G18810 ONIVA04G04520 ONIVA02G19550 ONIVA07G04870 ONIVA02G33380 ONIVA07G09220 ONIVA04G04770 ONIVA08G07380 ONIVA05G13880 ONIVA09G05580 ONIVA04G19010 ONIVA01G22470 ONIVA03G30890 ONIVA03G26940 ONIVA03G28210 ONIVA01G06710
ONIVA03G01060 ONIVA07G07840 ONIVA07G27050 ONIVA01G23900 ONIVA01G28660 ONIVA12G11200 ONIVA02G24830 ONIVA05G16970 ONIVA06G07270 ONIVA09G02250 ONIVA11G15020 ONIVA01G46220 ONIVA04G20320 ONIVA01G27980 EPlONIG00000001765 ONIVA01G30270 ONIVA02G32350 ONIVA05G22160 ONIVA03G25140 ONIVA02G24150 ONIVA02G10830 ONIVA11G18360 ONIVA06G01120 ONIVA03G25530 ONIVA02G38140
ONIVA04G01260 ONIVA01G16420 ONIVA02G18620 ONIVA02G11670 ONIVA09G19310 ONIVA12G01050 ONIVA06G21040 ONIVA05G09070 ONIVA03G00830 ONIVA07G04000 ONIVA10G00640 ONIVA10G07280 ONIVA05G26150 ONIVA04G19040 ONIVA04G14840 ONIVA01G07060 ONIVA11G12420 ONIVA09G05080 ONIVA12G12980 ONIVA01G38170 ONIVA02G15460 ONIVA02G24440 ONIVA08G11450 ONIVA03G06870 ONIVA08G24970
ONIVA07G03580 ONIVA05G06190 ONIVA04G21740 ONIVA02G27760 ONIVA02G21050 ONIVA03G40250 ONIVA12G15950 ONIVA02G21580 ONIVA01G25510 ONIVA02G06750 ONIVA08G00200 ONIVA01G23640 ONIVA12G04110 ONIVA08G03230 ONIVA04G03280 ONIVA04G19450 ONIVA04G13510 ONIVA04G21690 ONIVA07G21300 ONIVA06G01850 ONIVA06G18800 ONIVA10G21780 ONIVA03G08650 ONIVA02G32810 ONIVA08G18110
ONIVA11G01310 ONIVA06G12280 ONIVA02G25550 ONIVA11G13460 ONIVA06G30240 ONIVA10G17820 ONIVA10G22200 ONIVA12G14560 ONIVA01G13590 ONIVA03G22160 ONIVA12G06560 ONIVA01G44190 ONIVA06G11110 ONIVA02G37270 ONIVA08G16180 ONIVA02G24430 ONIVA03G04960 ONIVA06G08660 ONIVA09G10010 ONIVA02G15600 ONIVA04G16500 ONIVA09G05010 ONIVA01G52190 ONIVA03G38570 EPlONIG00000000027
EPlONIG00000000101 ONIVA03G12190 ONIVA05G11190 ONIVA07G00950 ONIVA09G19480 ONIVA07G11150 ONIVA02G21960 ONIVA03G43890 ONIVA03G02550 ONIVA09G16640 ONIVA06G23260 ONIVA03G30040 ONIVA06G15710 ONIVA07G15530 ONIVA08G00550 ONIVA01G07980 ONIVA03G06440 ONIVA01G14600 ONIVA12G03630 ONIVA01G21100 ONIVA06G07580 ONIVA03G04180 ONIVA02G01920 ONIVA08G24180 ONIVA05G19290
ONIVA12G15100 ONIVA04G03690 ONIVA01G39900 ONIVA07G04960 ONIVA02G08910 ONIVA05G29550 ONIVA04G18990 ONIVA11G16220 ONIVA01G07300 ONIVA02G16670 ONIVA02G27080 ONIVA02G28560 ONIVA06G11660 ONIVA03G37490 ONIVA06G17280 ONIVA11G18770 ONIVA03G42300 ONIVA01G06970 ONIVA07G14610 ONIVA01G26420 ONIVA01G23260 ONIVA05G12650 ONIVA01G40870 ONIVA05G12200 ONIVA01G29620
ONIVA03G36990 ONIVA06G07990 ONIVA04G11330 ONIVA04G09920 ONIVA12G01010 ONIVA01G21590 ONIVA02G04060 ONIVA02G14130 ONIVA09G07480 ONIVA12G12420 ONIVA09G08340 ONIVA01G24870 ONIVA03G36110 ONIVA11G18090 ONIVA10G04610 ONIVA01G22810 ONIVA03G27530 ONIVA01G19290 ONIVA05G18240 ONIVA02G10440 ONIVA09G09640 ONIVA07G16060 ONIVA05G06440 ONIVA11G16210 ONIVA06G07110
ONIVA03G15480 ONIVA01G40050 ONIVA10G05180 ONIVA04G04470 ONIVA05G05760 ONIVA02G14350 ONIVA12G13030 ONIVA09G14970 ONIVA03G00190 ONIVA02G28220 ONIVA04G02870 ONIVA09G02000 ONIVA03G18730 ONIVA03G26740 ONIVA06G11120 ONIVA05G18420 ONIVA11G10110 ONIVA01G12970 ONIVA07G10360 ONIVA04G28050 ONIVA05G04570 ONIVA09G18400 ONIVA01G35480 ONIVA02G23220 EPlONIG00000000800
ONIVA10G15250 ONIVA04G09520 ONIVA12G03650 ONIVA01G06630 ONIVA06G07650 ONIVA09G01340 ONIVA03G23630 ONIVA01G36540 ONIVA03G13560 ONIVA08G24540 ONIVA05G27570 ONIVA11G08120 ONIVA03G01750 ONIVA03G26640 ONIVA11G01680 ONIVA01G05450 ONIVA03G43820 ONIVA09G20690 ONIVA01G36470 ONIVA07G25410 ONIVA06G14670 ONIVA12G11290 ONIVA02G08270 ONIVA05G26510 ONIVA12G09820
ONIVA12G12100 ONIVA11G15170 ONIVA01G43720 ONIVA02G24250 ONIVA12G13720 ONIVA11G23130 ONIVA08G08830 ONIVA06G19600 ONIVA07G07690 ONIVA03G41130 ONIVA05G06740 ONIVA04G05460 ONIVA10G13270 ONIVA04G23120 ONIVA06G25260 ONIVA03G19000 ONIVA05G28980 ONIVA09G19190 ONIVA02G00100 ONIVA05G30230 ONIVA09G13260 ONIVA06G09110 ONIVA04G22280 ONIVA04G16510 ONIVA07G06790
ONIVA06G22210 ONIVA09G05320 ONIVA11G11470 ONIVA02G25120 ONIVA02G12840 ONIVA03G00200 ONIVA05G02290 ONIVA02G02510 ONIVA04G09820 ONIVA01G27000 ONIVA02G00640 ONIVA08G13740 ONIVA11G04170 ONIVA08G18320 ONIVA09G14080 ONIVA08G05050 ONIVA11G08370 ONIVA03G06560 ONIVA10G13330 ONIVA08G15500 ONIVA03G33560 ONIVA04G27830 ONIVA02G01720 ONIVA03G20110 ONIVA02G40440
ONIVA04G22810 ONIVA09G15400 ONIVA08G05820 ONIVA03G01820 ONIVA05G04050 ONIVA08G09390 ONIVA01G07920 ONIVA06G21700 ONIVA05G12170 ONIVA04G23760 ONIVA05G25840 ONIVA02G24340 ONIVA05G18910 ONIVA02G34470 ONIVA09G20910 ONIVA11G19970 ONIVA07G10150 ONIVA08G25190 ONIVA09G18470 ONIVA08G23790 ONIVA05G11850 ONIVA03G41570 ONIVA01G10900 ONIVA02G25370 ONIVA08G16240
ONIVA04G28600 ONIVA07G03390 ONIVA04G09240 ONIVA02G18690 ONIVA11G12380 ONIVA04G09730 EPlONIG00000000299 ONIVA12G06800 ONIVA04G25170 ONIVA10G05300 ONIVA07G14170 ONIVA10G06130 ONIVA01G08190 ONIVA05G27690 ONIVA11G08390 ONIVA01G39140 ONIVA05G23660 ONIVA01G37740 ONIVA09G02100 ONIVA12G10960 ONIVA06G09760 ONIVA03G22690 ONIVA06G07750 ONIVA02G13760 ONIVA07G01460
ONIVA08G13060 ONIVA07G13620 ONIVA05G23870 ONIVA07G11340 ONIVA05G25010 ONIVA05G24240 ONIVA04G21390 ONIVA02G20380 ONIVA09G18900 ONIVA04G23850 ONIVA03G03790 ONIVA06G06400 ONIVA03G13910 ONIVA01G31070 ONIVA07G15990 ONIVA10G17760 ONIVA12G13270 ONIVA10G17570 ONIVA02G24030 ONIVA03G31320 ONIVA01G51210 ONIVA09G18140 ONIVA04G03710 ONIVA02G07770 ONIVA05G18460
ONIVA01G14250 ONIVA02G14150 ONIVA05G11040 ONIVA03G22640 ONIVA03G14620 ONIVA10G00370 ONIVA07G17020 ONIVA03G15930 ONIVA03G38710 ONIVA03G13510 ONIVA02G38410 ONIVA04G23610 ONIVA02G05070 ONIVA06G10960 ONIVA08G14210 ONIVA12G15330 ONIVA08G02900 ONIVA02G08440 ONIVA06G30690 ONIVA04G24530 ONIVA01G03670 ONIVA10G08770 ONIVA07G11550 ONIVA01G32290 ONIVA03G20780
ONIVA07G14590 ONIVA02G35030 ONIVA08G03430 ONIVA06G05470 ONIVA01G05170 ONIVA01G35940 ONIVA03G18580 ONIVA06G10660 ONIVA01G08360 ONIVA05G28700 ONIVA01G47640 ONIVA01G12160 ONIVA02G27800 ONIVA11G15540 ONIVA02G09880 ONIVA03G15850 ONIVA07G18660 ONIVA03G26420 ONIVA07G14380 ONIVA07G11260 ONIVA11G09150 ONIVA02G10570 ONIVA08G25010 ONIVA04G11010 ONIVA06G23960
ONIVA05G02530 ONIVA02G17740 ONIVA03G19570 ONIVA01G24280 ONIVA02G14030 ONIVA07G19580 ONIVA10G11930 ONIVA05G05430 ONIVA01G51390 ONIVA03G02660 ONIVA03G10920 ONIVA08G12650 ONIVA08G18060 ONIVA05G11000 ONIVA03G09440 ONIVA05G02900 ONIVA05G17150 ONIVA01G10710 ONIVA06G03050 ONIVA03G02060 ONIVA09G09280 ONIVA08G12830 ONIVA03G31280 ONIVA01G45130 ONIVA08G17020
ONIVA01G09160 ONIVA08G25620 ONIVA01G39400 ONIVA06G31380 ONIVA01G01620 ONIVA03G42310 ONIVA03G36300 ONIVA06G04610 ONIVA01G07500 ONIVA02G37970 ONIVA05G16110 ONIVA01G44900 ONIVA02G39830 ONIVA01G05110 ONIVA07G15350 ONIVA05G26610 ONIVA02G21690 ONIVA06G30000 ONIVA08G26650 ONIVA01G20320 ONIVA03G00390 ONIVA11G03930 ONIVA10G03210 ONIVA05G23420 ONIVA05G02170
ONIVA08G00870 ONIVA01G47590 ONIVA11G13220 ONIVA12G03850 ONIVA02G14540 ONIVA05G11730 ONIVA05G22720 ONIVA10G11970 ONIVA02G21000 ONIVA10G04780 ONIVA02G41010 ONIVA04G07010 ONIVA06G04360 ONIVA10G01380 ONIVA04G20740 ONIVA08G05210 ONIVA09G09390 ONIVA06G11530 ONIVA01G50450 ONIVA10G07350 ONIVA11G17980 ONIVA08G02430 ONIVA01G29380 ONIVA05G20890 ONIVA07G16480
ONIVA12G14770 ONIVA05G08600 ONIVA08G01730 ONIVA01G44740 ONIVA10G02900 ONIVA04G15690 ONIVA08G00850 ONIVA01G33480 ONIVA09G12790 ONIVA04G12990 ONIVA12G02370 ONIVA03G30130 ONIVA08G20270 ONIVA02G16480 ONIVA07G24600 ONIVA04G28700 ONIVA06G25680 ONIVA06G29710 ONIVA08G09850 ONIVA01G42000 ONIVA01G50280 ONIVA10G20290 ONIVA05G29880 ONIVA02G09890 ONIVA08G08260
ONIVA08G20060 ONIVA02G34360 ONIVA07G06400 ONIVA08G12530 ONIVA11G00160 ONIVA02G02420 ONIVA03G06020 ONIVA01G25040 ONIVA10G21120 ONIVA01G52180 ONIVA01G03950 ONIVA02G06150 ONIVA03G34320 ONIVA09G05890 ONIVA03G03940 ONIVA03G40460 ONIVA03G34910 ONIVA11G05840 ONIVA06G19180 ONIVA12G09830 ONIVA01G45400 ONIVA04G22030 ONIVA07G16310 ONIVA03G05310 ONIVA01G47310
ONIVA01G21500 ONIVA07G01740 ONIVA08G06130 ONIVA11G06590 ONIVA11G02570 ONIVA04G14430 ONIVA07G13070 ONIVA01G04320 ONIVA02G21350 ONIVA10G14370 ONIVA10G19400 ONIVA09G19060 ONIVA04G02760 ONIVA08G04950 ONIVA04G13170 ONIVA12G06150 ONIVA03G03160 ONIVA03G12450 ONIVA05G14780 ONIVA12G17550 ONIVA02G01050 ONIVA10G02930 ONIVA01G08130 ONIVA07G04850 ONIVA05G09150
ONIVA07G07320 ONIVA01G19480 ONIVA12G04410 ONIVA10G12950 ONIVA08G25890 ONIVA01G25750 ONIVA07G15840 ONIVA05G02910 ONIVA11G07420 ONIVA12G18180 ONIVA03G04060 ONIVA11G12060 ONIVA06G26430 ONIVA05G27720 ONIVA11G08460 ONIVA05G24190 ONIVA03G04650 ONIVA02G13490 ONIVA04G16710 ONIVA01G17090 ONIVA02G14500 ONIVA01G51280 ONIVA11G06840 ONIVA10G20070 ONIVA01G20430
ONIVA06G11040 ONIVA01G51910 ONIVA02G34780 ONIVA05G21690 ONIVA06G02030 ONIVA11G14150 ONIVA11G11070 ONIVA03G36340 ONIVA02G32220 ONIVA10G16910 ONIVA01G40800 ONIVA09G07110 ONIVA02G28920 ONIVA07G21410 ONIVA01G04410 ONIVA07G11700 ONIVA11G00330 ONIVA07G12100 ONIVA07G24870 ONIVA01G06230 ONIVA03G06880 ONIVA11G05450 ONIVA08G26590 ONIVA11G09420 ONIVA12G18810
ONIVA03G00860 ONIVA11G02200 ONIVA06G06740 ONIVA06G11030 ONIVA11G15690 ONIVA01G45660 ONIVA01G05080 ONIVA06G02180 ONIVA06G17310 ONIVA09G16330 ONIVA09G08630 ONIVA11G03540 ONIVA03G22540 ONIVA01G02600 ONIVA02G31960 ONIVA07G11120 ONIVA01G07700 ONIVA04G00020 ONIVA02G39910 ONIVA12G02560 ONIVA06G03810 ONIVA07G18390 ONIVA01G08860 ONIVA03G08950 ONIVA01G42140
ONIVA03G23520 ONIVA12G01560 ONIVA02G20090 ONIVA08G07350 ONIVA11G14850 ONIVA02G22850 ONIVA06G11810 ONIVA10G09500 ONIVA09G15900 ONIVA06G06930 ONIVA09G14550 ONIVA09G12100 ONIVA01G01780 ONIVA10G13830 ONIVA04G21810 ONIVA06G19750 ONIVA09G13810 ONIVA12G04630 ONIVA01G18870 ONIVA06G19390 ONIVA05G16450 ONIVA07G18520 ONIVA03G03290 ONIVA03G38290 ONIVA11G12450
ONIVA05G06700 ONIVA12G11000 ONIVA02G07530 ONIVA02G12030 ONIVA12G00200 ONIVA09G04370 ONIVA02G11060 ONIVA03G31920 ONIVA02G37110 ONIVA06G07370 ONIVA02G26530 ONIVA06G30590 ONIVA02G05880 ONIVA04G16090 ONIVA06G04620 ONIVA11G16880 ONIVA11G19240 ONIVA03G17990 ONIVA01G25900 ONIVA11G09050 ONIVA01G16390 ONIVA10G04380 ONIVA02G31880 ONIVA06G09650 ONIVA06G09310
ONIVA03G14710 ONIVA12G03760 ONIVA10G13430 ONIVA12G08060 ONIVA12G14760 ONIVA07G26090 ONIVA09G10210 ONIVA03G36360 ONIVA03G02670 ONIVA05G28920 ONIVA03G08810 ONIVA06G12420 ONIVA08G26200 ONIVA08G17930 ONIVA03G32020 ONIVA02G37470 ONIVA01G47440 ONIVA05G01930 ONIVA03G02470 ONIVA03G00420 ONIVA09G19140 ONIVA03G09100 ONIVA01G18440 ONIVA06G10060 ONIVA04G14300
ONIVA03G06730 ONIVA08G08670 ONIVA06G27460 ONIVA02G17660 ONIVA10G20630 ONIVA02G10460 ONIVA02G09140 ONIVA08G10050 ONIVA12G18930 ONIVA04G25520 ONIVA06G21550 ONIVA09G03510 ONIVA03G04020 ONIVA03G25770 ONIVA04G02980 ONIVA04G06660 ONIVA03G37110 ONIVA06G17360 ONIVA04G11100 ONIVA09G20770 ONIVA01G35840 ONIVA01G37420 ONIVA01G34800 ONIVA05G17020 ONIVA08G02420
ONIVA06G01590 ONIVA06G03100 ONIVA03G11520 ONIVA04G14180 ONIVA09G15150 ONIVA01G18650 ONIVA09G14800 ONIVA12G02970 ONIVA03G21530 ONIVA01G28420 ONIVA11G06740 ONIVA06G03650 ONIVA02G18530 ONIVA01G14040 ONIVA04G27420 ONIVA08G08460 ONIVA08G09860 ONIVA05G11740 ONIVA12G03790 ONIVA08G10040 ONIVA01G37900 ONIVA07G06770 ONIVA01G14180 ONIVA01G07610 ONIVA03G29950
ONIVA01G06110 ONIVA08G20180 ONIVA03G04930 ONIVA09G16510 ONIVA06G21860 ONIVA02G15700 ONIVA12G16250 ONIVA04G14540 ONIVA08G25970 ONIVA08G14660 ONIVA07G11780 ONIVA01G10140 ONIVA02G19440 ONIVA05G20920 ONIVA04G22470 ONIVA11G04200 ONIVA06G26230 ONIVA05G22340 ONIVA10G03120 ONIVA01G23600 ONIVA02G02040 ONIVA07G00070 ONIVA11G18230 ONIVA05G30160 ONIVA05G14940
ONIVA01G19470 ONIVA01G49730 ONIVA11G12260 ONIVA11G20710 ONIVA02G20020 ONIVA09G04530 ONIVA06G12890 ONIVA03G26080 ONIVA01G29600 ONIVA06G15470 ONIVA07G05210 ONIVA03G09760 ONIVA12G08150 ONIVA10G16580 ONIVA02G40730 ONIVA02G33920 ONIVA01G42720 ONIVA12G01990 ONIVA01G19220 ONIVA07G09050 ONIVA09G01100 ONIVA01G09520 ONIVA01G46840 ONIVA08G04010 ONIVA09G07550
ONIVA01G19970 ONIVA01G48180 ONIVA02G02720 ONIVA02G31570 ONIVA05G02230 ONIVA06G07400 ONIVA03G25230 ONIVA06G29630 ONIVA04G08910 ONIVA10G07250 ONIVA05G06250 ONIVA09G07890 ONIVA11G16130 ONIVA02G04420 ONIVA10G13560 ONIVA12G01250 ONIVA09G05400 ONIVA12G01060 ONIVA01G28030 ONIVA01G04100 ONIVA05G25580 ONIVA01G20790 ONIVA03G18690 ONIVA05G26820 ONIVA10G07620
ONIVA08G10290 ONIVA05G19360 ONIVA11G15320 ONIVA02G33100 ONIVA12G18990 ONIVA08G21330 ONIVA05G08190 ONIVA09G15470 ONIVA01G40380 ONIVA01G19360 ONIVA07G07970 ONIVA08G05100 ONIVA01G48970 ONIVA09G01440 ONIVA03G23430 ONIVA04G11620 ONIVA09G19350 ONIVA08G03370 ONIVA05G26860 ONIVA01G39760 ONIVA09G02620 ONIVA08G23080 ONIVA01G50810 ONIVA09G05600 ONIVA06G09400
ONIVA02G28670 ONIVA02G11540 ONIVA01G36570 ONIVA10G11590 ONIVA01G31230 ONIVA07G21700 ONIVA11G15800 ONIVA05G19330 ONIVA01G29990 ONIVA06G08580 ONIVA05G00350 ONIVA03G39090 ONIVA03G39950 ONIVA08G16160 ONIVA12G13370 ONIVA01G52200 ONIVA08G24380 ONIVA09G18030 ONIVA01G00620 ONIVA08G08160 ONIVA06G21790 ONIVA02G20710 ONIVA03G06240 ONIVA06G24710 ONIVA05G26800
ONIVA03G37570 ONIVA06G11090 ONIVA01G08060 ONIVA04G25270 ONIVA04G19800 ONIVA06G21330 ONIVA10G16970 ONIVA10G02610 ONIVA01G21350 ONIVA01G45700 ONIVA01G42050 ONIVA07G23120 ONIVA02G36370 ONIVA01G41410 ONIVA01G50100 ONIVA05G15190 ONIVA01G41850 ONIVA02G25950 ONIVA10G21850 ONIVA07G03600 ONIVA03G38580 ONIVA01G50850 ONIVA07G08160 ONIVA01G46320 ONIVA01G12750
ONIVA01G41680 ONIVA05G13470 ONIVA07G24350 ONIVA02G03310 ONIVA02G28520 ONIVA01G30070 ONIVA02G22740 ONIVA09G20210 ONIVA06G18110 ONIVA05G20970 ONIVA04G11140 ONIVA11G02470 ONIVA01G37580 ONIVA07G13040 ONIVA05G08440 ONIVA09G01260 ONIVA02G31260 ONIVA03G26610 ONIVA03G21680 ONIVA12G05910 ONIVA11G21060 ONIVA02G28480 ONIVA02G25700 ONIVA08G01510 ONIVA05G19870
ONIVA03G27000 ONIVA07G01680 ONIVA08G19380 ONIVA04G17600 ONIVA06G20550 ONIVA02G09130 ONIVA01G33450 ONIVA10G18740 ONIVA03G41860 ONIVA01G32140 EPlONIG00000000933 ONIVA04G06150 ONIVA03G06740 ONIVA03G28150 ONIVA06G21030 ONIVA08G23160 ONIVA01G09680 EPlONIG00000000687 ONIVA09G17810 ONIVA10G06690 ONIVA05G13610 ONIVA10G02510 ONIVA05G26270 ONIVA02G00760 ONIVA05G29570
ONIVA07G05940 ONIVA06G21230 ONIVA06G02530 ONIVA06G09590 ONIVA06G13100 ONIVA10G10440 ONIVA03G18260 ONIVA05G08520 ONIVA12G02840 ONIVA05G12770 ONIVA06G08830 ONIVA03G14820 ONIVA03G15690 ONIVA02G31300 ONIVA04G28760 ONIVA09G18000 ONIVA10G10510 ONIVA07G05380 ONIVA01G33660 ONIVA03G33990 ONIVA01G14820 ONIVA07G05780 ONIVA02G23880 ONIVA07G20230 ONIVA01G06800
ONIVA03G25120 ONIVA02G06530 EPlONIG00000001258 ONIVA01G15330 ONIVA02G19220 ONIVA01G09110 ONIVA03G21800 ONIVA03G41080 ONIVA06G29890 ONIVA02G36340 ONIVA02G22590 ONIVA05G19620 ONIVA03G35880 ONIVA11G01100 ONIVA08G04590 ONIVA01G17640 ONIVA06G25960 ONIVA03G27430 ONIVA09G16570 ONIVA06G31460 ONIVA05G06960 ONIVA01G25640 ONIVA02G40630 ONIVA06G05630 ONIVA10G18440
ONIVA04G27860 ONIVA02G08810 ONIVA11G14730 ONIVA05G19060 ONIVA03G43510 ONIVA04G30000 ONIVA04G28900 ONIVA06G14710 ONIVA08G18410 ONIVA08G10010 ONIVA07G22230 ONIVA03G06180 EPlONIG00000000055 ONIVA01G14800 ONIVA11G00130 ONIVA10G11670 ONIVA05G25930 ONIVA11G08800 ONIVA01G14580 ONIVA04G10580 ONIVA02G21870 ONIVA03G07840 ONIVA04G19030 ONIVA01G36370 ONIVA03G41740
ONIVA08G23420 ONIVA06G15430 ONIVA01G07400 ONIVA04G09910 ONIVA07G00590 ONIVA06G25700 ONIVA10G20360 ONIVA09G17460 ONIVA07G26900 ONIVA06G06300 ONIVA01G49930 ONIVA12G16920 ONIVA09G20400 ONIVA01G14960 ONIVA07G16380 ONIVA11G18410 ONIVA04G03030 ONIVA03G01640 ONIVA06G25790 ONIVA02G29950 ONIVA03G30310 ONIVA05G00990 ONIVA05G09630 ONIVA02G10080 ONIVA06G00050
ONIVA06G30950 ONIVA06G29300 ONIVA03G41060 ONIVA03G01090 ONIVA07G03310 ONIVA02G12870 ONIVA10G04260 ONIVA07G13290 ONIVA10G17610 ONIVA06G19160 ONIVA03G15040 ONIVA02G09510 ONIVA05G20140 ONIVA10G16680 ONIVA10G16730 ONIVA09G08540 ONIVA02G01770 ONIVA02G11940 ONIVA02G23950 ONIVA12G09460 ONIVA01G49650 ONIVA08G02360 ONIVA01G32330 ONIVA01G26990 ONIVA11G01120
ONIVA06G31400 ONIVA07G00460 ONIVA09G12760 ONIVA04G12980 ONIVA05G17440 ONIVA02G34730 ONIVA07G01750 ONIVA08G20230 ONIVA06G27560 ONIVA02G11810 ONIVA02G26180 ONIVA10G13040 ONIVA01G05820 ONIVA03G35710 ONIVA03G37300 ONIVA02G01020 ONIVA07G19020 ONIVA08G01160 ONIVA02G01400 ONIVA12G04430 ONIVA04G18790 ONIVA03G06500 ONIVA01G00310 ONIVA10G08630 ONIVA08G03560
ONIVA07G23400 ONIVA02G36050 ONIVA09G07910 ONIVA03G42440 ONIVA08G05180 ONIVA06G09710 ONIVA03G00740 ONIVA04G27920 ONIVA04G10640 ONIVA05G06450 ONIVA03G13440 ONIVA03G07810 ONIVA03G32580 ONIVA09G17500 ONIVA11G22150 ONIVA05G26690 ONIVA10G22190 ONIVA06G28050 ONIVA11G06880 ONIVA01G51760 ONIVA05G27450 ONIVA02G21710 ONIVA01G38870 ONIVA01G07550 ONIVA01G23090
ONIVA12G13510 ONIVA09G08110 ONIVA08G16990 ONIVA03G11260 ONIVA01G13040 ONIVA02G38020 ONIVA03G04980 ONIVA07G18130 ONIVA01G13510 ONIVA01G49970 ONIVA05G27000 EPlONIG00000001861 ONIVA02G06500 ONIVA02G15140 ONIVA01G13860 ONIVA11G14440 ONIVA07G00980 ONIVA04G06960 ONIVA01G36950 ONIVA08G18030 ONIVA04G03440 ONIVA05G12220 ONIVA02G01450 ONIVA01G04060 ONIVA08G19290
ONIVA01G13190 ONIVA07G24790 ONIVA07G05150 ONIVA04G02860 ONIVA10G09270 ONIVA10G06800 ONIVA07G25740 ONIVA08G26310 ONIVA10G16550 ONIVA06G27160 ONIVA06G28860 ONIVA03G32330 ONIVA06G25710 ONIVA09G19900 ONIVA11G23020 ONIVA01G07430 ONIVA07G20650 ONIVA05G01370 ONIVA05G06480 ONIVA06G10150 ONIVA01G07910 ONIVA12G12020 ONIVA10G05400 ONIVA08G00180 ONIVA03G11490
ONIVA06G07250 ONIVA04G03650 ONIVA06G28320 ONIVA04G20300 ONIVA01G36110 ONIVA10G06060 ONIVA11G02300 ONIVA05G24490 ONIVA06G12870 ONIVA02G33410 ONIVA10G11680 ONIVA11G09860 ONIVA03G32520 ONIVA03G25320 ONIVA08G01910 ONIVA11G22030 ONIVA08G12030 ONIVA01G52150 ONIVA07G22940 ONIVA06G12340 ONIVA06G19230 ONIVA06G18880 ONIVA04G27530 ONIVA01G18750 ONIVA07G07660
ONIVA11G12280 ONIVA05G25660 ONIVA10G12540 ONIVA07G09680 ONIVA08G07880 ONIVA09G16100 ONIVA01G28680 ONIVA02G07330 ONIVA12G14980 ONIVA01G08240 ONIVA06G07970 ONIVA03G22150 ONIVA05G03200 ONIVA10G13350 ONIVA01G45830 ONIVA05G13390 ONIVA09G18070 ONIVA10G09000 ONIVA12G18040 ONIVA09G11040 ONIVA07G18150 ONIVA09G12960 ONIVA08G07710 ONIVA03G26550 ONIVA11G10320
ONIVA06G17070 ONIVA02G06920 ONIVA09G03930 ONIVA05G27740 EPlONIG00000000801 ONIVA02G28440 ONIVA08G23440 ONIVA11G05180 ONIVA03G18340 ONIVA01G47200 ONIVA03G28020 ONIVA04G02510 ONIVA09G05390 ONIVA08G16530 ONIVA01G06160 ONIVA02G38780 ONIVA02G09470 ONIVA05G17640 ONIVA04G17530 ONIVA01G20460 ONIVA09G20630 ONIVA11G01810 ONIVA05G03230 ONIVA03G31940 ONIVA10G01480
ONIVA08G26340 ONIVA07G20270 ONIVA08G08790 ONIVA05G05620 ONIVA07G05930 ONIVA02G40230 ONIVA03G22100 ONIVA01G43170 ONIVA05G22030 ONIVA09G05810 ONIVA02G15410 ONIVA01G19620 ONIVA06G17160 ONIVA11G04730 ONIVA08G01650 ONIVA09G03940 ONIVA01G04090 ONIVA05G00830 ONIVA04G21230 ONIVA02G37630 ONIVA11G03710 ONIVA02G15810 ONIVA09G08430 ONIVA08G16080 ONIVA06G15760
ONIVA08G03810 ONIVA08G09870 ONIVA08G03470 ONIVA04G11150 ONIVA02G22150 ONIVA08G03610 ONIVA02G26100 ONIVA09G16430 ONIVA07G17360 ONIVA07G27200 ONIVA06G27450 ONIVA02G05030 ONIVA01G47990 ONIVA02G34750 ONIVA07G04680 ONIVA10G13080 ONIVA03G34800 ONIVA05G23210 ONIVA11G07060 ONIVA08G09380 ONIVA04G29840 ONIVA09G16600 ONIVA05G03680 ONIVA03G17550 ONIVA02G33790
ONIVA11G07870 EPlONIG00000001195 ONIVA05G19110 ONIVA08G15890 ONIVA02G08540 ONIVA07G09260 ONIVA02G08670 ONIVA06G02590 ONIVA08G02740 ONIVA04G23240 ONIVA11G08550 ONIVA05G07250 ONIVA01G25970 ONIVA04G24010 ONIVA07G08400 ONIVA03G21090 ONIVA03G02940 ONIVA01G29750 ONIVA04G09650 ONIVA01G48450 ONIVA03G43870 ONIVA02G33810 ONIVA03G35060 ONIVA11G16740 ONIVA04G28210
ONIVA08G15110 ONIVA03G35580 ONIVA02G37740 ONIVA03G02610 ONIVA09G12770 ONIVA06G05780 ONIVA03G00320 ONIVA02G08630 ONIVA03G38460 ONIVA01G35250 ONIVA04G19480 ONIVA07G09950 ONIVA10G00420 ONIVA07G18830 ONIVA05G01210 ONIVA04G26480 ONIVA02G15020 ONIVA01G20640 ONIVA02G25540 ONIVA11G17410 ONIVA05G17200 ONIVA07G00990 ONIVA10G02660 ONIVA12G10330 ONIVA03G32680
ONIVA01G42810 ONIVA02G05500 ONIVA06G29460 ONIVA12G10690 ONIVA11G21750 ONIVA03G40140 ONIVA08G15090 ONIVA03G16320 ONIVA03G16610 ONIVA03G20190 ONIVA01G31710 EPlONIG00000000239 ONIVA07G25250 ONIVA06G31510 ONIVA02G25010 ONIVA01G46310 ONIVA03G18760 ONIVA02G09030 ONIVA08G08960 ONIVA01G39100 ONIVA07G26340 ONIVA10G17900 ONIVA03G40900 ONIVA04G11120 ONIVA09G14360
ONIVA01G47130 ONIVA09G01840 ONIVA01G47630 ONIVA02G23000 ONIVA03G11710 ONIVA01G30900 ONIVA01G28510 ONIVA03G18060 ONIVA10G00290 ONIVA02G02930 ONIVA02G10900 ONIVA11G15000 ONIVA10G09650 ONIVA08G15950 ONIVA10G02390 ONIVA04G06510 ONIVA11G01530 ONIVA03G15410 ONIVA05G09660 ONIVA01G06370 ONIVA01G10690 ONIVA09G12660 ONIVA10G19170 ONIVA07G04290 ONIVA01G01420
ONIVA02G32060 ONIVA09G10080 ONIVA06G16590 ONIVA02G02620 ONIVA04G19340 ONIVA03G10070 ONIVA08G16490 ONIVA07G10000 ONIVA05G12190 ONIVA02G03900 ONIVA10G06920 ONIVA10G01680 ONIVA01G08170 ONIVA04G23520 ONIVA02G40300 ONIVA01G23200 ONIVA06G08980 ONIVA07G07340 ONIVA03G08470 ONIVA03G37550 ONIVA03G37780 ONIVA05G23270 ONIVA01G01150 ONIVA03G17970 ONIVA10G04700
ONIVA05G29700 ONIVA05G26890 ONIVA12G18010 ONIVA04G09560 ONIVA01G04210 ONIVA02G06050 ONIVA03G19780 ONIVA01G41290 ONIVA01G08230 ONIVA02G10670 ONIVA12G15070 ONIVA02G16030 ONIVA07G17860 ONIVA10G17990 ONIVA11G10920 ONIVA02G01000 ONIVA11G00320 ONIVA03G18490 ONIVA05G29870 ONIVA04G24500 ONIVA12G03360 ONIVA08G18730 ONIVA03G26000 ONIVA05G16920 ONIVA01G36210
ONIVA09G13110 ONIVA03G17270 ONIVA06G00590 ONIVA03G18280 ONIVA04G25020 ONIVA02G00780 ONIVA07G20720 ONIVA04G23670 ONIVA09G03620 ONIVA01G36340 ONIVA08G04220 EPlONIG00000000696 ONIVA06G12680 ONIVA12G03640 ONIVA09G13880 ONIVA04G14650 ONIVA03G14940 ONIVA08G08640 EPlONIG00000000517 ONIVA01G24720 ONIVA05G17480 ONIVA02G36270 ONIVA08G24280 ONIVA11G18320 ONIVA11G14270
ONIVA11G17130 ONIVA09G15970 ONIVA10G20260 ONIVA01G16140 ONIVA07G08290 ONIVA02G23080 ONIVA01G26590 ONIVA02G09570 ONIVA03G02850 ONIVA06G17990 ONIVA07G18810 ONIVA08G23860 ONIVA03G26700 ONIVA05G06050 ONIVA05G19240 ONIVA04G23940 ONIVA11G12980 ONIVA02G00190 ONIVA03G26980 ONIVA02G37360 ONIVA11G04440 ONIVA02G38440 ONIVA09G16550 ONIVA06G24330 ONIVA03G24890
